Organism: Oleomonas cavernae. Proteins placed by automatic annotation (unreviewed entries).

Member: diacylglycerol O-acyltransferase (EC 2.3.1.20). Genes: D3874_11370 (A0A418WC00), D3874_20795 (A0A418WGF1), D3874_24200 (A0A418WII7), D3874_01055 (A0A418WTC2), D3874_01410 (A0A418WTD0), D3874_01455 (A0A418WTF1)
  an acyl-CoA + a 1,2-diacyl-sn-glycerol = a triacyl-sn-glycerol + CoA [RHEA:10868]

Pathway: triacylglycerol biosynthesis (glycerolipid metabolism) in Oleomonas cavernae.
